# Vesicle trafficking > post-Golgi trafficking > vesicle tethering > GARP/EARP complexes > EARP-specific component Syndetin-like

Organism: Amborella trichopoda
Source: MapMan bin assignment (PLAZA 5.0)

Genes assigned to this bin (1):
- ATR1158G033

Identifier: 22.3.4.8.5
Parent bin: Vesicle trafficking > post-Golgi trafficking > vesicle tethering > GARP/EARP complexes
